Organism: Methanolacinia petrolearia DSM 11571, genome GCF_000147875.1 (Euryarchaeota); 8 of 16 orthologous groups of one pathway present.

- LeuB, Isocitrate dehydrogenase (COG0473; EC 1.1.1.42): MPET_RS05495 (WP_013329018.1, 372 aa), MPET_RS12580 (WP_013330409.1, 318 aa)
- SucD, Succinyl-CoA synthetase, alpha subunit (COG0074; EC 6.2.1.5): MPET_RS11445 (WP_013330194.1, 288 aa)
- SucC, Succinyl-CoA synthetase, beta subunit (COG0045; EC 6.2.1.5): MPET_RS11450 (WP_013330195.1, 369 aa)
- SdhA, Succinate dehydrogenase, flavoprotein subunit (COG1053; EC 1.3.5.1): MPET_RS13360 (WP_013330565.1, 544 aa)
- TtdA, Fumarate hydratase class I, N-terminal domain (COG1951; EC 4.2.1.2): MPET_RS11480 (WP_013330201.1, 277 aa)
- FumA, Fumarate hydratase class I, C-terminal domain (COG1838; EC 4.2.1.2): MPET_RS11475 (WP_013330200.1, 185 aa)
- FumC, Fumarase hydratase, class II (COG0114; EC 4.2.1.2): MPET_RS05590 (WP_013329036.1, 466 aa)
- Mdh, Malate dehydrogenase (COG0039; EC 1.1.1.37): MPET_RS00830 (WP_013328119.1, 318 aa), MPET_RS09740 (WP_013329856.1, 288 aa)
Not found in this genome: GltA (COG0372), AcnA (COG1048), AcnB (COG1049), Icd (COG0538), IcdM (COG2838), SucA (COG0567), SdhB/FrdB (COG0479), AllD (COG2055)

Pathway or system: TCA cycle.
